Path2Models BMID000000141346: Amino sugar and nucleotide sugar metabolism
Organism: Oryza sativa subsp. japonica
45 reactions and 96 genes.
The model assigns no subsystems; reactions are grouped by the KEGG pathway of their KEGG reaction, so a group may be only a fragment of its pathway. Arrows are two-way because the pipeline did not curate directions.

1. alpha-D-Glucose 6-phosphate ketol-isomerase (MNXR35757_i), EC 5.3.1.9
   beta-D-fructofuranose 6-phosphate(2-) ⇌ alpha-D-glucose 6-phosphate(2-)  (intracellular)
   Genes: LOC4334290 or LOC4340677 or LOC4345842 or LOC4347311

2. alpha-D-Glucose 1-phosphate 1,6-phosphomutase (MNXR34277_i), EC 5.4.2.10, 5.4.2.2, 5.4.2.5, 5.4.2.6, 5.4.2.8
   alpha-D-glucose 6-phosphate(2-) ⇌ alpha-D-glucose 1-phosphate(2-)  (intracellular)
   Genes: LOC4333895 or LOC4348230

3. UTP:alpha-D-glucose-1-phosphate uridylyltransferase (MNXR37123_i), EC 2.7.7.9
   H(+) + diphosphate(3-) + UDP-D-glucose(2-) ⇌ H(+) + UTP (3-) + alpha-D-glucose 1-phosphate(2-)  (intracellular)
   Genes: LOC4328091 or LOC4347800

4. UDP-glucose:alpha-D-galactose-1-phosphate uridylyltransferase (MNXR56013_i), EC 2.7.7.12
   alpha-D-galactose 1-phosphate(2-) + UDP-D-glucose(2-) ⇌ alpha-D-glucose 1-phosphate(2-) + UDP-alpha-D-galactose  (intracellular)
   Genes: LOC4342514

5. ATP:alpha-D-glucose-1-phosphate adenylyltransferase (MNXR33815_i), EC 2.7.7.27
   H(+) + ATP + alpha-D-glucose 1-phosphate(2-) ⇌ diphosphate(3-) + ADP-D-glucose  (intracellular)
   Genes: LOC4326594 or LOC4334020 or LOC4339718 or LOC4342819 or AGPS2 or LOC4346656

6. UTP:1-phospho-alpha-D-glucuronate uridylyltransferase (MNXR5746_i), EC 2.7.7.44, 2.7.7.64
   H(+) + diphosphate(3-) + UDP-alpha-D-glucuronate(3-) ⇌ H(+) + 1-phosphonato-alpha-D-glucuronate(3-) + UTP (3-)  (intracellular)
   Genes: LOC4341967

7. ATP:D-glucuronate 1-phosphotransferase (MNXR5911_i), EC 2.7.1.43
   H(+) + 1-phosphonato-alpha-D-glucuronate(3-) + ADP ⇌ D-glucopyranuronate + ATP  (intracellular)
   Genes: LOC4350084

8. UTP:N-acetyl-alpha-D-glucosamine-1-phosphate uridylyltransferase (MNXR5200_i), EC 2.7.7.23
   H(+) + diphosphate(3-) + UDP-N-acetyl-alpha-D-glucosamine(2-) ⇌ H(+) + UTP (3-) + N-acetyl-alpha-D-glucosamine 1-phosphate(2-)  (intracellular)
   Genes: LOC4336977 or LOC4344934

9. N-Acetyl-D-glucosamine 1-phosphate 1,6-phosphomutase (MNXR377_i), EC 5.4.2.3
   N-acetyl-D-glucosamine 6-phosphate ⇌ N-acetyl-alpha-D-glucosamine 1-phosphate(2-)  (intracellular)
   Genes: LOC4342646

10. UTP:beta-L-arabinose-1-phosphate uridylyltransferase (MNXR15229_i), EC 2.7.7.37, 2.7.7.64
   H(+) + diphosphate(3-) + UDP-L-arabinose(2-) ⇌ H(+) + UTP (3-) + beta-L-arabinose 1-phosphate(2-)  (intracellular)
   Genes: LOC4341967

11. ATP:L-arabinose 1-phosphotransferase (MNXR14882_i), EC 2.7.1.46
   H(+) + beta-L-arabinose 1-phosphate(2-) + ADP ⇌ ATP + L-arabinopyranose  (intracellular)
   Genes: LOC4328266 or LOC4341977

12. alpha-L-arabinan arabinofuranohydrolase (MNXR14886_i), EC 3.2.1.55
   H2O + Arabinan ⇌ L-arabinopyranose + Arabinan  (intracellular)
   Genes: LOC4349683 or LOC4351401

13. UTP:alpha-D-galactose-1-phosphate uridylyltransferase (MNXR55540_i), EC 2.7.7.10
   H(+) + diphosphate(3-) + UDP-alpha-D-galactose ⇌ H(+) + UTP (3-) + alpha-D-galactose 1-phosphate(2-)  (intracellular)
   Genes: LOC4342514

14. ATP:D-galactose 1-phosphotransferase (MNXR32659_i), EC 2.7.1.6
   H(+) + alpha-D-galactose 1-phosphate(2-) + ADP ⇌ ATP + D-galactopyranose  (intracellular)
   Genes: LOC4334679 or LOC4336928

15. GTP:alpha-D-mannose-1-phosphate guanylyltransferase (MNXR3412_i), EC 2.7.7.13
   H(+) + GTP + alpha-D-mannose 1-phosphate(2-) ⇌ diphosphate(3-) + GDP-alpha-D-mannose  (intracellular)
   Genes: LOC4327472 or LOC4332014 or LOC4332373

16. GDP-mannose 4,6-hydro-lyase (GDP-4-dehydro-6-deoxy-D-mannose-forming) (MNXR2783_i), EC 4.2.1.47
   H2O + GDP-4-dehydro-6-deoxy-alpha-D-mannose(2-) ⇌ GDP-alpha-D-mannose  (intracellular)
   Genes: LOC4340050

17. GDP-mannose 3,5-epimerase (MNXR6547_i), EC 5.1.3.18
   GDP-alpha-D-mannose ⇌ GDP-beta-L-galactose  (intracellular)
   Genes: LOC4348636 or LOC4350816

18. R07672 (MNXR17455_i), EC 5.1.3.-, 5.1.3.18
   GDP-alpha-D-mannose ⇌ GDP-L-gulose  (intracellular)
   Genes: LOC4348636 or LOC4350816

19. GDP:D-mannose-1-phosphate guanylyltransferase (MNXR55693_i), EC 2.7.7.22
   H(+) + GDP-alpha-D-mannose + phosphate ⇌ H(+) + GDP(2-) + alpha-D-mannose 1-phosphate(2-)  (intracellular)
   Genes: LOC4327472 or LOC4332014 or LOC4332373

20. D-mannose 6-phosphate 1,6-phosphomutase (MNXR4351_i), EC 5.4.2.8
   alpha-D-mannose 1-phosphate(2-) ⇌ D-mannopyranose 6-phosphate(2-)  (intracellular)
   Genes: LOC4337437 or LOC4341038

21. ATP:D-mannose 6-phosphotransferase (MNXR2949_i), EC 2.7.1.1, 2.7.1.7
   H(+) + D-mannopyranose 6-phosphate(2-) + ADP ⇌ D-mannopyranose + ATP  (intracellular)
   Genes: LOC4324666 or LOC4326516 or LOC4326547 or LOC4326776 or LOC4338010 or LOC4339361 or LOC4339420 or LOC4342654 or LOC4343113

22. Protein-N(pai)-phosphohistidine:sugar N(pai)-phosphotransferase (MNXR15097_i), EC 2.7.1.69
   2 H(+) + D-mannopyranose 6-phosphate(2-) + Protein histidine ⇌ D-mannopyranose + Protein N(pi)-phospho-L-histidine  (intracellular)
   Genes: LOC4324666 or LOC4326516 or LOC4326547 or LOC4326776 or LOC4338010 or LOC4339361 or LOC4339420 or LOC4342654 or LOC4343113

23. D-mannose-6-phosphate aldose-ketose-isomerase (MNXR35641_i), EC 5.3.1.8
   beta-D-fructofuranose 6-phosphate(2-) ⇌ D-mannopyranose 6-phosphate(2-)  (intracellular)
   Genes: LOC4325991 or LOC4346957 or LOC4350861

24. UDP-glucose 4-epimerase (MNXR55998_i), EC 5.1.3.2
   UDP-D-glucose(2-) ⇌ UDP-alpha-D-galactose  (intracellular)
   Genes: LOC4339812 or LOC4345415 or LOC4346723 or LOC4347638

25. ATP:alpha-D-glucose 6-phosphotransferase (MNXR14890_i), EC 2.7.1.1, 2.7.1.2
   H(+) + alpha-D-glucose 6-phosphate(2-) + ADP ⇌ ATP + alpha-D-glucose  (intracellular)
   Genes: LOC4324666 or LOC4326516 or LOC4326547 or LOC4326776 or LOC4338010 or LOC4339361 or LOC4339420 or LOC4342654 or LOC4343113

26. Polyphosphate:D-glucose 6-phosphotransferase (MNXR14977_i), EC 2.7.1.63
   an oligophosphate + alpha-D-glucose ⇌ an oligophosphate + alpha-D-glucose 6-phosphate(2-)  (intracellular)
   Genes: LOC4324666 or LOC4326516 or LOC4326547 or LOC4326776 or LOC4338010 or LOC4339361 or LOC4339420 or LOC4342654 or LOC4343113

27. ATP:D-fructose 6-phosphotransferase (MNXR35952_i), EC 2.7.1.1, 2.7.1.4
   H(+) + ADP + beta-D-fructofuranose 6-phosphate(2-) ⇌ beta-D-fructofuranose + ATP  (intracellular)
   Genes: LOC4324666 or LOC4326516 or LOC4326547 or LOC4326776 or LOC4338010 or LOC4339361 or LOC4339420 or LOC4342654 or LOC4343113 or LOC4324962 or LOC4340579 or LOC4344497

28. GDP-L-fucose:NADP+ 4-oxidoreductase (3,5-epimerizing) (MNXR2597_i), EC 1.1.1.271
   H(+) + GDP-4-dehydro-6-deoxy-alpha-D-mannose(2-) + NADPH ⇌ GDP-beta-L-fucose(2-) + NADP(+)  (intracellular)
   Genes: LOC4341698 or LOC4341699

29. UDP-L-rhamnose:NADP+ 4-oxidoreductase (3,5-epimerizing) (MNXR15477_i), EC 1.1.1.-
   H(+) + UDP-4-dehydro-6-deoxy-D-glucose(2-) + NADPH ⇌ NADP(+) + UDP-L-rhamnose(2-)  (intracellular)
   Genes: LOC9267465

30. ATP:6-deoxy-L-galactose 1-phosphotransferase (MNXR2257_i), EC 2.7.1.52
   H(+) + beta-L-fucose 1-phosphate(2-) + ADP ⇌ ATP + L-fucose  (intracellular)
   Genes: LOC4331392

31. UDP-D-galacturonate:1,4-alpha-poly-D-galacturonate 4-alpha-D-galacturonosyltransferase (MNXR59800_i), EC 2.4.1.43
   UDP + a pectin ⇌ UDP-alpha-D-galacturonate  (intracellular)
   Genes: LOC4329416 or LOC4332727 or LOC4333107 or LOC4337139 or LOC4342125 or LOC4344307 or LOC4345284 or LOC4347671 or LOC4352627

32. UDP-glucuronate 4-epimerase (MNXR5459_i), EC 5.1.3.6
   UDP-alpha-D-galacturonate ⇌ UDP-alpha-D-glucuronate(3-)  (intracellular)
   Genes: LOC4330975 or LOC4332258 or LOC4347499

33. UDP-glucose:NAD+ 6-oxidoreductase (MNXR24865_i), EC 1.1.1.22
   H2O + UDP-D-glucose(2-) + 2 NAD(+) ⇌ 3 H(+) + 2 NADH(2-) + UDP-alpha-D-glucuronate(3-)  (intracellular)
   Genes: LOC4333156 or LOC4333410 or LOC4334169 or LOC4352146 or LOC4352147

34. NADH:ferricytochrome-b5 oxidoreductase (MNXR14528_i), EC 1.6.2.2
   2 ferrocytochrome b5 + NAD(+) ⇌ NADH(2-) + 2 ferricytochrome b5  (intracellular)
   Genes: LOC4327126 or LOC4327480 or LOC4339153

35. UDP-L-arabinose 4-epimerase (MNXR5520_i), EC 5.1.3.5
   UDP-alpha-D-xylose ⇌ UDP-L-arabinose(2-)  (intracellular)
   Genes: LOC4337011 or LOC4342364 or LOC4344584

36. acetyl-CoA:D-glucosamine-6-phosphate N-acetyltransferase (MNXR375_i), EC 2.3.1.4
   H(+) + CoA + N-acetyl-D-glucosamine 6-phosphate ⇌ acetyl-CoA(4-) + 2-ammonio-2-deoxy-D-glucopyranose 6-phosphate(1-)  (intracellular)
   Genes: LOC4347432

37. ATP:D-glucosamine 6-phosphotransferase (MNXR2948_i), EC 2.7.1.1, 2.7.1.59, 2.7.1.8
   H(+) + 2-ammonio-2-deoxy-D-glucopyranose 6-phosphate(1-) + ADP ⇌ ATP + 2-ammonio-2-deoxy-D-glucopyranose  (intracellular)
   Genes: LOC4324666 or LOC4326516 or LOC4326547 or LOC4326776 or LOC4338010 or LOC4339361 or LOC4339420 or LOC4342654 or LOC4343113

38. N-Acetyl-D-glucosamine-6-phosphate amidohydrolase (MNXR542_i), EC 3.5.1.25
   H2O + N-acetyl-D-glucosamine 6-phosphate ⇌ acetate + 2-ammonio-2-deoxy-D-glucopyranose 6-phosphate(1-)  (intracellular)
   Genes: LOC4347432

39. UDP-6-sulfo-6-deoxyglucose sulfohydrolase (MNXR56706_i), EC 3.13.1.1
   H2O + UDP-alpha-D-6-sulfoquinovose ⇌ UDP-D-glucose(2-) + HSO(3)(-)  (intracellular)
   Genes: LOC4338660

40. UDP-glucose 4,6-hydro-lyase (UDP-4-dehydro-6-deoxy-D-glucose-forming) (MNXR24858_i), EC 4.2.1.76
   H2O + UDP-4-dehydro-6-deoxy-D-glucose(2-) ⇌ UDP-D-glucose(2-)  (intracellular)
   Genes: LOC4332425

41. chitobiose N-acetylglucosaminohydrolase (MNXR5635_i), EC 3.2.1.52
   N,N'-diacetylchitobiose + H2O ⇌ 2 N-acetyl-D-glucosamine  (intracellular)
   Genes: LOC4324914 or LOC4332084 or LOC4337620 or LOC4338802 or LOC4343697

42. D-Mannitol:NAD+ 2-oxidoreductase (MNXR35573_i), EC 3.2.1.14
   H2O + chitin ⇌ N-acetyl-D-glucosamine + chitin  (intracellular)
   Genes: LOC4324117 or LOC4325067 or LOC4329920 or LOC4336263 or LOC4336265 or LOC4338718 or LOC4338719

43. [1,4-(N-Acetyl-beta-D-glucosaminyl)]n glycanohydrolase (MNXR35709_i), EC 3.2.1.14
   H2O + chitin ⇌ N-acetyl-D-glucosaminide + chitin  (intracellular)
   Genes: LOC4324117 or LOC4325067 or LOC4329920 or LOC4336263 or LOC4336265 or LOC4338718 or LOC4338719

44. D-xylose xylohydrolase (MNXR14817_i), EC 3.2.1.37
   H2O + 1,4-beta-D-Xylan ⇌ D-xylose + 1,4-beta-D-Xylan  (intracellular)
   Genes: LOC4337166

45. UDP-4-dehydro-6-deoxy-glucose 3,5-epimerase (MNXR60887_i), EC 1.1.1.-, 5.1.3.-
   UDP-4-dehydro-6-deoxy-D-glucose(2-) ⇌ UDP-4-dehydro-6-deoxy-D-glucose(2-)  (intracellular)
   Genes: LOC9267465